UDP-N-acetyl-alpha-D-glucosamine biosynthesis in Mannheimia bovis

Class: Nucleotide-sugar biosynthesis. Proteins placed by automatic annotation (unreviewed entries).

Sub-pathway: UDP-N-acetyl-alpha-D-glucosamine from N-acetyl-alpha-D-glucosamine 1-phosphate
Step 1 of 1: UDP-N-acetylglucosamine diphosphorylase (EC 2.7.7.23); glucosamine-1-phosphate N-acetyltransferase (EC 2.3.1.157). Genes: glmU (ICJ55_07440, A0A7H1C0T0)
  N-acetyl-alpha-D-glucosamine 1-phosphate + UTP + H(+) = UDP-N-acetyl-alpha-D-glucosamine + diphosphate [RHEA:13509]
  alpha-D-glucosamine 1-phosphate + acetyl-CoA = N-acetyl-alpha-D-glucosamine 1-phosphate + CoA + H(+) [RHEA:13725]
